chlorogenic acid biosynthesis I

Organism: Brachypodium distachyon
Source: BrachyCyc Gramene table (computationally predicted pathway/genome database)

Identifier: PWY-6039
Pathway class: Cinnamate Biosynthesis
Linked pathways: (E)-4-coumaroyl-CoA -> phenylpropanoid biosynthesis, initial reactions
Evidence in the reference record: computational

Summary (from the reference record of this pathway):
Chlorogenic acids (CGAs) are a group of soluble phenolic compounds that are produced by a variety of plants, including Coffea canephora (robusta coffee). CGAs include esters formed between certain hydroxycinnamic acids and quinate or its derivative shikimate. The most common CGA compound is 5-caffeoylquinate (5-CQA) [PMID 17333503]. Other main groups of CGAs identified in green coffee beans include other CQA isomers, as well as dicaffeoylquinic and feruloylquinic acid isomers [PMID 12861362]. CGAs fulfil various physiological roles in plants. For example, they are known to be involved in the protection of plants from abiotic stresses such as UV damage and in increased resistance to bacterial infections [PMID 15107863]. Biosynthesis of 5-CQA can be catalyzed by the cytochrome P450 enzyme, CYP98A36. However, that enzyme can only hydroxylate the chlorogenic acid precursor 4-coumaroyl quinate. Another enzyme, CYP98A35, is able to metabolize both 4-coumaroyl quinate and 4-coumaroylshikimate with the same efficiency. CGA biosynthesis and accumulation occurred mainly in the shoot tip and in the phloem of the vascular bundles. The biosynthetic activity of chlorogenic acids was clearly reduced in ripening and ripe seeds, especially in Coffea canephora [PMID 18069248]. An alternate pathway for CGA biosynthesis is described in chlorogenic acid biosynthesis II.

Reactions in order:
1. L-quinate + (E)-4-coumaroyl-CoA => trans-5-O-(4-coumaroyl)-D-quinate + coenzyme A (EC 2.3.1.133; RXN-2601)
   enzyme: transferase activity, transferring acyl groups other than amino-acyl groups, encoded by BRADI3G48530, BRADI5G14720, BRADI5G01240
2. shikimate + (E)-4-coumaroyl-CoA => 4-coumaroylshikimate + coenzyme A (EC 2.3.1.133; 2.3.1.133-RXN)
   enzyme: transferase activity, transferring acyl groups other than amino-acyl groups, encoded by BRADI3G48530, BRADI5G14720, BRADI5G01240
3. 4-coumaroylshikimate + NADPH + dioxygen + H+ => 5-O-caffeoylshikimate + NADP+ + H2O (EC 1.14.13.36; RXN-2581)
   enzyme: heme binding, encoded by BRADI2G21300
4. 5-O-caffeoylshikimate + coenzyme A => (E)-caffeoyl-CoA + shikimate (EC 2.3.1; RXN-2621)
   no enzyme is linked to this step in the database
5. H+ + trans-5-O-(4-coumaroyl)-D-quinate + dioxygen + NADPH => chlorogenate + H2O + NADP+ (EC 1.14.13.36; 1.14.13.36-RXN)
   enzyme: heme binding, encoded by BRADI2G21300
   follows step 1
6. chlorogenate + coenzyme A <=> (E)-caffeoyl-CoA + L-quinate (EC 2.3.1; RXN-2622)
   no enzyme is linked to this step in the database
7. S-adenosyl-L-methionine + (E)-caffeoyl-CoA => H+ + feruloyl-CoA + S-adenosyl-L-homocysteine (EC 2.1.1.104; CAFFEOYL-COA-O-METHYLTRANSFERASE-RXN)
   enzyme: O-methyltransferase activity, encoded by BRADI1G48370, BRADI3G16950
   follows step 4

Genes (6): BRADI3G48530, BRADI5G14720, BRADI5G01240, BRADI2G21300, BRADI1G48370, BRADI3G16950
